EMBL GEMs Fibrobacter succinogenes subsp succinogenes S85: Glyoxylate and dicarboxylate metabolism
Organism: Fibrobacter succinogenes subsp succinogenes S85
3 reactions and 1 gene.
The model file names no subsystems; reactions are grouped by the subsystem or pathway that their identifiers have in BiGG, VMH, KEGG or MetaCyc, so a group may be only a fragment of its pathway.

1. Glycolate oxidase, EC 1.1.3.15
   Glycolate + O2 => Glyoxylate + Hydrogen peroxide  (cytosol)

2. Glyoxylate oxidase
   Glyoxylate + H2O + NAD+ => 2 H+ + NADH + Oxalate  (cytosol)
   Genes: WP_014545198.1

3. Serine-glyoxilate aminotransferase, EC 2.6.1.45
   Glyoxylate + L-Serine <=> Glycine + Hydroxypyruvate  (cytosol)